Organism: Thermococcus camini. Proteins placed by automatic annotation (unreviewed entries).

Sub-pathway: S-adenosylmethioninamine from S-adenosyl-L-methionine
Step 1 of 1: adenosylmethionine decarboxylase (EC 4.1.1.50). Genes: speH (TIRI35C_0067, A0A7G2D7U8)
  S-adenosyl-L-methionine + H(+) = S-adenosyl 3-(methylsulfanyl)propylamine + CO2 [RHEA:15981]

Pathway: S-adenosylmethioninamine biosynthesis (amine and polyamine biosynthesis) in Thermococcus camini.
